Sulfur metabolism in unclassified Holdemanella (metagenomic species pangenome msp_1240)
Subsystem of Gut microbiome atlas model msp_1240, a genome-scale metabolic model of unclassified Holdemanella (metagenomic species pangenome msp_1240). It holds 3 reactions.
The model file names no subsystems; reactions are grouped by the subsystem or pathway that their identifiers have in BiGG, VMH, KEGG or MetaCyc, so a group may be only a fragment of its pathway.

- H2O + 3-phosphoadenylylsulfate => Phosphate + H+ + APS in the cytosol. 3'-Phospho-5'-adenylyl sulfate 3'(2')-phosphohydrolase (EC 3.1.3.7), no gene assigned.
- H2O + O2 + Sulfite => H2O2 + Sulfate + H+ in the cytosol. Sulfite:oxygen oxidoreductase (EC 1.8.3.1), no gene assigned.
- 2 H+ + 2 H2S2O3 + Decylubiquinone <=> Tetrathionate + Decylubiquinol in the cytosol. thiosulfate:6-decylubiquinone oxidoreductase (EC 1.8.5.2), no gene assigned.